EMBL GEMs Gramella flava JLT2011: Glycerophospholipid metabolism
Organism: Gramella flava JLT2011
100 reactions and 10 genes.
The model file names no subsystems; reactions are grouped by the subsystem or pathway that their identifiers have in BiGG, VMH, KEGG or MetaCyc, so a group may be only a fragment of its pathway.

reaction | equation | compartment | EC | gene rule | PMID
Glycerophosphodiester phosphodiesterase (Glycerophosphoethanolamine) | Sn-Glycero-3-phosphoethanolamine + H2O → Ethanolamine + Glycerol 3-phosphate + H+ | cytosol | 3.1.4.46 | WP_083644282.1 or WP_083645951.1 | -
Glycerol-3-phosphate acyltransferase (C12:0) | Dodecanoyl-ACP (n-C12:0ACP) + Glycerol 3-phosphate → 1-dodecanoyl-sn-glycerol 3-phosphate + Acyl carrier protein | cytosol | 2.3.1.15 | - | -
1-tetradecanoyl-sn-glycerol 3-phosphate O-acyltransferase (n-C12:0) | 1-dodecanoyl-sn-glycerol 3-phosphate + Dodecanoyl-ACP (n-C12:0ACP) → Acyl carrier protein + 1,2-didodecanoyl-sn-glycerol 3-phosphate | cytosol | 2.3.1.51 | WP_083643864.1 | -
CDP-diacylglycerol synthetase (n-C12:0) | CTP + H+ + 1,2-didodecanoyl-sn-glycerol 3-phosphate → CDP-1,2-didodecanoylglycerol + Diphosphate | cytosol | 2.7.7.41 | WP_083643264.1 or WP_083645044.1 | -
Phosphatidylglycerol synthase (n-C12:0) | CDP-1,2-didodecanoylglycerol + Glycerol 3-phosphate → CMP + H+ + Phosphatidylglycerophosphate (didodecanoyl, n-C12:0) | cytosol | 2.7.8.5 | - | -
Phosphatidylglycerol phosphate phosphatase (n-C14:0) | H2O + Phosphatidylglycerophosphate (didodecanoyl, n-C12:0) → Phosphatidylglycerol (didodecanoyl, n-C12:0) + Phosphate | cytosol | 3.1.3.27 | - | -
Phosphatidylserine syntase (n-C12:0) | CDP-1,2-didodecanoylglycerol + L-Serine → CMP + H+ + Phosphatidylserine (didodecanoyl, n-C12:0) | cytosol | 2.7.8.8 | - | -
Phosphatidylserine decarboxylase (n-C12:0) | H+ + Phosphatidylserine (didodecanoyl, n-C12:0) → CO2 + Phosphatidylethanolamine (didodecanoyl, n-C12:0) | cytosol | 4.1.1.65 | WP_083643265.1 | -
Glycerol-3-phosphate acyltransferase (C14:0) | Glycerol 3-phosphate + Myristoyl-ACP (n-C14:0ACP) → 1-tetradecanoyl-sn-glycerol 3-phosphate + Acyl carrier protein | cytosol | 2.3.1.15 | - | -
1-tetradecanoyl-sn-glycerol 3-phosphate O-acyltransferase (n-C14:0) | 1-tetradecanoyl-sn-glycerol 3-phosphate + Myristoyl-ACP (n-C14:0ACP) → Acyl carrier protein + 1,2-ditetradecanoyl-sn-glycerol 3-phosphate | cytosol | 2.3.1.51 | WP_083643864.1 | -
CDP-diacylglycerol synthetase (n-C14:0) | CTP + H+ + 1,2-ditetradecanoyl-sn-glycerol 3-phosphate → CDP-1,2-ditetradecanoylglycerol + Diphosphate | cytosol | 2.7.7.41 | WP_083643264.1 or WP_083645044.1 | -
Phosphatidylglycerol synthase (n-C14:0) | CDP-1,2-ditetradecanoylglycerol + Glycerol 3-phosphate → CMP + H+ + Phosphatidylglycerophosphate (ditetradecanoyl, n-C14:0) | cytosol | - | - | -
Phosphatidylglycerol phosphate phosphatase (n-C14:0) | H2O + Phosphatidylglycerophosphate (ditetradecanoyl, n-C14:0) → Phosphatidylglycerol (ditetradecanoyl, n-C14:0) + Phosphate | cytosol | - | - | -
Phosphatidylserine syntase (n-C14:0) | CDP-1,2-ditetradecanoylglycerol + L-Serine → CMP + H+ + Phosphatidylserine (ditetradecanoyl, n-C14:0) | cytosol | - | - | -
Phosphatidylserine decarboxylase (n-C14:0) | H+ + Phosphatidylserine (ditetradecanoyl, n-C14:0) → CO2 + Phosphatidylethanolamine (ditetradecanoyl, n-C14:0) | cytosol | - | WP_083643265.1 | -
Glycerol-3-phosphate acyltransferase (C14:1) | Glycerol 3-phosphate + Cis-tetradec-7-enoyl-[acyl-carrier protein] (n-C14:1) → 1-tetradec-7-enoyl-sn-glycerol 3-phosphate + Acyl carrier protein | cytosol | 2.3.1.15 | - | -
1-tetradec-7-enoyl-sn-glycerol 3-phosphate O-acyltransferase (n-C14:1) | 1-tetradec-7-enoyl-sn-glycerol 3-phosphate + Cis-tetradec-7-enoyl-[acyl-carrier protein] (n-C14:1) → Acyl carrier protein + 1,2-ditetradec-7-enoyl-sn-glycerol 3-phosphate | cytosol | 2.3.1.51 | WP_083643864.1 | -
CDP-diacylglycerol synthetase (n-C14:1) | CTP + H+ + 1,2-ditetradec-7-enoyl-sn-glycerol 3-phosphate → CDP-1,2-ditetradec-7-enoylglycerol + Diphosphate | cytosol | 2.7.7.41 | WP_083643264.1 | -
Phosphatidylglycerol synthase (n-C14:1) | CDP-1,2-ditetradec-7-enoylglycerol + Glycerol 3-phosphate → CMP + H+ + Phosphatidylglycerophosphate (ditetradec-7-enoyl, n-C14:1) | cytosol | - | - | -
Phosphatidylglycerol phosphate phosphatase (n-C14:1) | H2O + Phosphatidylglycerophosphate (ditetradec-7-enoyl, n-C14:1) → Phosphatidylglycerol (ditetradec-7-enoyl, n-C14:1) + Phosphate | cytosol | - | - | -
Phosphatidylserine syntase (n-C14:1) | CDP-1,2-ditetradec-7-enoylglycerol + L-Serine → CMP + H+ + Phosphatidylserine (ditetradec-7-enoyl, n-C14:1) | cytosol | - | - | -
Phosphatidylserine decarboxylase (n-C14:1) | H+ + Phosphatidylserine (ditetradec-7-enoyl, n-C14:1) → CO2 + Phosphatidylethanolamine (ditetradec-7-enoyl, n-C14:1) | cytosol | - | WP_083643265.1 | -
Glycerol-3-phosphate acyltransferase (C16:0) | Glycerol 3-phosphate + Palmitoyl-ACP (n-C16:0ACP) → 1-hexadecanoyl-sn-glycerol 3-phosphate + Acyl carrier protein | cytosol | 2.3.1.15 | - | -
1-hexadecanoyl-sn-glycerol 3-phosphate O-acyltransferase (n-C16:0) | 1-hexadecanoyl-sn-glycerol 3-phosphate + Palmitoyl-ACP (n-C16:0ACP) → Acyl carrier protein + 1,2-dihexadecanoyl-sn-glycerol 3-phosphate | cytosol | 2.3.1.51 | WP_083643445.1 or WP_083643828.1 or WP_083643864.1 | -
CDP-diacylglycerol synthetase (n-C16:0) | CTP + H+ + 1,2-dihexadecanoyl-sn-glycerol 3-phosphate → CDP-1,2-dihexadecanoylglycerol + Diphosphate | cytosol | 2.7.7.41 | WP_083643264.1 or WP_083645044.1 | -
Phosphatidylglycerol synthase (n-C16:0) | CDP-1,2-dihexadecanoylglycerol + Glycerol 3-phosphate → CMP + H+ + Phosphatidylglycerophosphate (dihexadecanoyl, n-C16:0) | cytosol | 2.7.8.5 | - | -
Phosphatidylglycerol phosphate phosphatase (n-C16:0) | H2O + Phosphatidylglycerophosphate (dihexadecanoyl, n-C16:0) → Phosphatidylglycerol (dihexadecanoyl, n-C16:0) + Phosphate | cytosol | 3.1.3.27 | - | -
Phosphatidylserine syntase (n-C16:0) | CDP-1,2-dihexadecanoylglycerol + L-Serine → CMP + H+ + Phosphatidylserine (dihexadecanoyl, n-C16:0) | cytosol | 2.7.8.8 | - | -
Phosphatidylserine decarboxylase (n-C16:0) | H+ + Phosphatidylserine (dihexadecanoyl, n-C16:0) → CO2 + Phosphatidylethanolamine (dihexadecanoyl, n-C16:0) | cytosol | 4.1.1.65 | WP_083643265.1 | -
Glycerol-3-phosphate acyltransferase (C16:1) | Glycerol 3-phosphate + Cis-hexadec-9-enoyl-[acyl-carrier protein] (n-C16:1) → 1-hexadec-9-enoyl-sn-glycerol 3-phosphate + Acyl carrier protein | cytosol | 2.3.1.15 | - | -
1-hexadec-7-enoyl-sn-glycerol 3-phosphate O-acyltransferase (n-C16:1) | 1-hexadec-9-enoyl-sn-glycerol 3-phosphate + Cis-hexadec-9-enoyl-[acyl-carrier protein] (n-C16:1) → Acyl carrier protein + 1,2-dihexadec-9-enoyl-sn-glycerol 3-phosphate | cytosol | 2.3.1.51 | WP_083643864.1 | -
CDP-diacylglycerol synthetase (n-C16:1) | CTP + H+ + 1,2-dihexadec-9-enoyl-sn-glycerol 3-phosphate → CDP-1,2-dihexadec-9-enoylglycerol + Diphosphate | cytosol | 2.7.7.41 | WP_083643264.1 or WP_083645044.1 | -
Phosphatidylglycerol synthase (n-C16:1) | CDP-1,2-dihexadec-9-enoylglycerol + Glycerol 3-phosphate → CMP + H+ + Phosphatidylglycerophosphate (dihexadec-9-enoyl, n-C16:1) | cytosol | 2.7.8.5 | - | -
Phosphatidylglycerol phosphate phosphatase (n-C16:1) | H2O + Phosphatidylglycerophosphate (dihexadec-9-enoyl, n-C16:1) → Phosphatidylglycerol (dihexadec-9-enoyl, n-C16:1) + Phosphate | cytosol | 3.1.3.27 | - | -
Phosphatidylserine syntase (n-C16:1) | CDP-1,2-dihexadec-9-enoylglycerol + L-Serine → CMP + H+ + Phosphatidylserine (dihexadec-9-enoyl, n-C16:1) | cytosol | 2.7.8.8 | - | -
Phosphatidylserine decarboxylase (n-C16:1) | H+ + Phosphatidylserine (dihexadec-9-enoyl, n-C16:1) → CO2 + Phosphatidylethanolamine (dihexadec-9enoyl, n-C16:1) | cytosol | 4.1.1.65 | WP_083643265.1 | -
Glycerol-3-phosphate acyltransferase (C18:0) | Glycerol 3-phosphate + Octadecanoyl-ACP (n-C18:0ACP) → 1-octadecanoyl-sn-glycerol 3-phosphate + Acyl carrier protein | cytosol | 2.3.1.15 | - | -
1-octadecanoyl-sn-glycerol 3-phosphate O-acyltransferase (n-C18:0) | 1-octadecanoyl-sn-glycerol 3-phosphate + Octadecanoyl-ACP (n-C18:0ACP) → Acyl carrier protein + 1,2-dioctadecanoyl-sn-glycerol 3-phosphate | cytosol | 2.3.1.51 | WP_083643864.1 | -
CDP-diacylglycerol synthetase (n-C18:0) | CTP + H+ + 1,2-dioctadecanoyl-sn-glycerol 3-phosphate → CDP-1,2-dioctadecanoylglycerol + Diphosphate | cytosol | 2.7.7.41 | WP_083643264.1 or WP_083645044.1 | -
Phosphatidylglycerol synthase (n-C18:0) | CDP-1,2-dioctadecanoylglycerol + Glycerol 3-phosphate → CMP + H+ + Phosphatidylglycerophosphate (dioctadecanoyl, n-C18:0) | cytosol | 2.7.8.5 | - | -
Phosphatidylglycerol phosphate phosphatase (n-C18:0) | H2O + Phosphatidylglycerophosphate (dioctadecanoyl, n-C18:0) → Phosphatidylglycerol (dioctadecanoyl, n-C18:0) + Phosphate | cytosol | 3.1.3.27 | - | -
Phosphatidylserine syntase (n-C18:0) | CDP-1,2-dioctadecanoylglycerol + L-Serine → CMP + H+ + Phosphatidylserine (dioctadecanoyl, n-C18:0) | cytosol | 2.7.8.8 | - | -
Phosphatidylserine decarboxylase (n-C18:0) | H+ + Phosphatidylserine (dioctadecanoyl, n-C18:0) → CO2 + Phosphatidylethanolamine (dioctadecanoyl, n-C18:0) | cytosol | 4.1.1.65 | WP_083643265.1 | -
Glycerol-3-phosphate acyltransferase (C18:1) | Glycerol 3-phosphate + Cis-octadec-11-enoyl-[acyl-carrier protein] (n-C18:1) → 1-octadec-11-enoyl-sn-glycerol 3-phosphate + Acyl carrier protein | cytosol | 2.3.1.15 | - | -
1-octadec-7-enoyl-sn-glycerol 3-phosphate O-acyltransferase (n-C18:1) | 1-octadec-11-enoyl-sn-glycerol 3-phosphate + Cis-octadec-11-enoyl-[acyl-carrier protein] (n-C18:1) → Acyl carrier protein + 1,2-dioctadec-11-enoyl-sn-glycerol 3-phosphate | cytosol | 2.3.1.51 | WP_083643864.1 | -
CDP-diacylglycerol synthetase (n-C18:1) | CTP + H+ + 1,2-dioctadec-11-enoyl-sn-glycerol 3-phosphate → CDP-1,2-dioctadec-11-enoylglycerol + Diphosphate | cytosol | 2.7.7.41 | WP_083643264.1 or WP_083645044.1 | -
Phosphatidylglycerol synthase (n-C18:1) | CDP-1,2-dioctadec-11-enoylglycerol + Glycerol 3-phosphate → CMP + H+ + Phosphatidylglycerophosphate (dioctadec-11-enoyl, n-C18:1) | cytosol | 2.7.8.5 | - | -
Phosphatidylglycerol phosphate phosphatase (n-C18:1) | H2O + Phosphatidylglycerophosphate (dioctadec-11-enoyl, n-C18:1) → Phosphatidylglycerol (dioctadec-11-enoyl, n-C18:1) + Phosphate | cytosol | 3.1.3.27 | - | -
Phosphatidylserine syntase (n-C18:1) | CDP-1,2-dioctadec-11-enoylglycerol + L-Serine → CMP + H+ + Phosphatidylserine (dioctadec-11-enoyl, n-C18:1) | cytosol | 2.7.8.8 | - | -
Phosphatidylserine decarboxylase (n-C18:1) | H+ + Phosphatidylserine (dioctadec-11-enoyl, n-C18:1) → CO2 + Phosphatidylethanolamine (dioctadec-11-enoyl, n-C18:1) | cytosol | 4.1.1.65 | WP_083643265.1 | -
Glycerol-3-phosphate dehydrogenase (NAD) | Glycerol 3-phosphate + NAD+ ⇌ Dihydroxyacetone phosphate + H+ + NADH | cytosol | 1.1.1.94 | WP_083644056.1 | -
Glycerophosphodiester phosphodiesterase (Glycerophosphoglycerol) | Glycerophosphoglycerol + H2O → Glycerol + Glycerol 3-phosphate + H+ | cytosol | 3.1.4.46 | WP_083644282.1 | -
Phosphatidylglycerol phosphate phosphatase (periplasm, n-C14:0) | H2O + Phosphatidylglycerophosphate (didodecanoyl, n-C12:0) → Phosphatidylglycerol (didodecanoyl, n-C12:0) + Phosphate | periplasm | 3.1.3.27 | - | -
Phospholipase A2 (phosphatidylglycerol, n-C12:0) (periplasm) | H2O + Phosphatidylglycerol (didodecanoyl, n-C12:0) → 1-Acyl-sn-glycero-3-phosphoglycerol (n-C12:0) + Dodecanoate (n-C12:0) + H+ | periplasm | - | - | -
Lysophospholipase L1 (2-acylglycerophosphoglycerol, n-C12:0) (periplasm) | 1-Acyl-sn-glycero-3-phosphoglycerol (n-C12:0) + H2O → Dodecanoate (n-C12:0) + Glycerophosphoglycerol + H+ | periplasm | - | WP_083645890.1 | -
Phosphatidylglycerol phosphate phosphatase (periplasm, n-C14:1) | H2O + Phosphatidylglycerophosphate (ditetradec-7-enoyl, n-C14:1) → Phosphatidylglycerol (ditetradec-7-enoyl, n-C14:1) + Phosphate | periplasm | - | - | -
Phospholipase A2 (phosphatidylglycerol, n-C14:1) (periplasm) | H2O + Phosphatidylglycerol (ditetradec-7-enoyl, n-C14:1) → 1-Acyl-sn-glycero-3-phosphoglycerol (n-C14:1) + H+ + Tetradecenoate (n-C14:1) | periplasm | - | - | -
Lysophospholipase L1 (2-acylglycerophosphoglycerol, n-C14:1) (periplasm) | 1-Acyl-sn-glycero-3-phosphoglycerol (n-C14:1) + H2O → Glycerophosphoglycerol + H+ + Tetradecenoate (n-C14:1) | periplasm | - | WP_083645890.1 | -
Phosphatidylglycerol phosphate phosphatase (periplasm, n-C16:0) | H2O + Phosphatidylglycerophosphate (dihexadecanoyl, n-C16:0) → Phosphatidylglycerol (dihexadecanoyl, n-C16:0) + Phosphate | periplasm | 3.1.3.27 | - | -
Phospholipase A2 (phosphatidylglycerol, n-C16:0) (periplasm) | H2O + Phosphatidylglycerol (dihexadecanoyl, n-C16:0) → 1-Acyl-sn-glycero-3-phosphoglycerol (n-C16:0) + H+ + Hexadecanoate (n-C16:0) | periplasm | - | - | -
Lysophospholipase L1 (2-acylglycerophosphoglycerol, n-C16:0) (periplasm) | 1-Acyl-sn-glycero-3-phosphoglycerol (n-C16:0) + H2O → Glycerophosphoglycerol + H+ + Hexadecanoate (n-C16:0) | periplasm | - | WP_083645890.1 | -
Phosphatidylglycerol phosphate phosphatase (periplasm, n-C16:1) | H2O + Phosphatidylglycerophosphate (dihexadec-9-enoyl, n-C16:1) → Phosphatidylglycerol (dihexadec-9-enoyl, n-C16:1) + Phosphate | periplasm | 3.1.3.27 | - | -
Phospholipase A2 (phosphatidylglycerol, n-C16:1) (periplasm) | H2O + Phosphatidylglycerol (dihexadec-9-enoyl, n-C16:1) → 1-Acyl-sn-glycero-3-phosphoglycerol (n-C16:1) + H+ + Hexadecenoate (n-C16:1) | periplasm | - | - | -
Lysophospholipase L1 (2-acylglycerophosphoglycerol, n-C16:1) (periplasm) | 1-Acyl-sn-glycero-3-phosphoglycerol (n-C16:1) + H2O → Glycerophosphoglycerol + H+ + Hexadecenoate (n-C16:1) | periplasm | - | WP_083645890.1 | -
Phosphatidylglycerol phosphate phosphatase (periplasm, n-C18:0) | H2O + Phosphatidylglycerophosphate (dioctadecanoyl, n-C18:0) → Phosphatidylglycerol (dioctadecanoyl, n-C18:0) + Phosphate | periplasm | 3.1.3.27 | - | -
Phospholipase A2 (phosphatidylglycerol, n-C18:0) (periplasm) | H2O + Phosphatidylglycerol (dioctadecanoyl, n-C18:0) → 1-Acyl-sn-glycero-3-phosphoglycerol (n-C18:0) + H+ + Octadecanoate (n-C18:0) | periplasm | - | - | -
Lysophospholipase L1 (2-acylglycerophosphoglycerol, n-C18:0) (periplasm) | 1-Acyl-sn-glycero-3-phosphoglycerol (n-C18:0) + H2O → Glycerophosphoglycerol + H+ + Octadecanoate (n-C18:0) | periplasm | - | WP_083645890.1 | -
Phosphatidylglycerol phosphate phosphatase (periplasm, n-C18:1) | H2O + Phosphatidylglycerophosphate (dioctadec-11-enoyl, n-C18:1) → Phosphatidylglycerol (dioctadec-11-enoyl, n-C18:1) + Phosphate | periplasm | 3.1.3.27 | - | -
Phospholipase A2 (phosphatidylglycerol, n-C18:1) (periplasm) | H2O + Phosphatidylglycerol (dioctadec-11-enoyl, n-C18:1) → 1-Acyl-sn-glycero-3-phosphoglycerol (n-C18:1) + H+ + Octadecenoate (n-C18:1) | periplasm | - | - | -
Lysophospholipase L1 (2-acylglycerophosphoglycerol, n-C18:1) (periplasm) | 1-Acyl-sn-glycero-3-phosphoglycerol (n-C18:1) + H2O → Glycerophosphoglycerol + H+ + Octadecenoate (n-C18:1) | periplasm | - | WP_083645890.1 | -
Phospholipase A2 (phosphatidate, n-C12:0) (periplasm) | H2O + 1,2-didodecanoyl-sn-glycerol 3-phosphate → 1-dodecanoyl-sn-glycerol 3-phosphate + Dodecanoate (n-C12:0) + H+ | periplasm | 3.1.1.4 | - | -
Lysophospholipase L1 (2-acylglycerophosphotidate, n-C12:0) (periplasm) | 1-dodecanoyl-sn-glycerol 3-phosphate + H2O → Dodecanoate (n-C12:0) + Glycerol 3-phosphate + H+ | periplasm | 3.1.1.5 | WP_083645890.1 | -
Phospholipase A2 (phosphatidate, n-C14:0) (periplasm) | H2O + 1,2-ditetradecanoyl-sn-glycerol 3-phosphate → 1-tetradecanoyl-sn-glycerol 3-phosphate + H+ + Tetradecanoate (n-C14:0) | periplasm | 3.1.1.4 | - | -
Lysophospholipase L1 (2-acylglycerophosphotidate, n-C14:0) (periplasm) | 1-tetradecanoyl-sn-glycerol 3-phosphate + H2O → Glycerol 3-phosphate + H+ + Tetradecanoate (n-C14:0) | periplasm | 3.1.1.5 | WP_083645890.1 | -
Phospholipase A2 (phosphatidate, n-C14:1) (periplasm) | H2O + 1,2-ditetradec-7-enoyl-sn-glycerol 3-phosphate → 1-tetradec-7-enoyl-sn-glycerol 3-phosphate + H+ + Tetradecenoate (n-C14:1) | periplasm | 3.1.1.4 | - | -
Lysophospholipase L1 (2-acylglycerophosphotidate, n-C14:1) (periplasm) | 1-tetradec-7-enoyl-sn-glycerol 3-phosphate + H2O → Glycerol 3-phosphate + H+ + Tetradecenoate (n-C14:1) | periplasm | 3.1.1.5 | WP_083645890.1 | -
Phospholipase A2 (phosphatidate, n-C16:0) (periplasm) | H2O + 1,2-dihexadecanoyl-sn-glycerol 3-phosphate → 1-hexadecanoyl-sn-glycerol 3-phosphate + H+ + Hexadecanoate (n-C16:0) | periplasm | 3.1.1.4 | - | -
Lysophospholipase L1 (2-acylglycerophosphotidate, n-C16:0) (periplasm) | 1-hexadecanoyl-sn-glycerol 3-phosphate + H2O → Glycerol 3-phosphate + H+ + Hexadecanoate (n-C16:0) | periplasm | 3.1.1.5 | WP_083645890.1 | -
Phospholipase A2 (phosphatidate, n-C16:1) (periplasm) | H2O + 1,2-dihexadec-9-enoyl-sn-glycerol 3-phosphate → 1-hexadec-9-enoyl-sn-glycerol 3-phosphate + H+ + Hexadecenoate (n-C16:1) | periplasm | - | - | -
Lysophospholipase L1 (2-acylglycerophosphotidate, n-C16:1) (periplasm) | 1-hexadec-9-enoyl-sn-glycerol 3-phosphate + H2O → Glycerol 3-phosphate + H+ + Hexadecenoate (n-C16:1) | periplasm | - | WP_083645890.1 | -
Phospholipase A2 (phosphatidate, n-C18:0) (periplasm) | H2O + 1,2-dioctadecanoyl-sn-glycerol 3-phosphate → 1-octadecanoyl-sn-glycerol 3-phosphate + H+ + Octadecanoate (n-C18:0) | periplasm | 3.1.1.4 | - | -
Lysophospholipase L1 (2-acylglycerophosphotidate, n-C18:0) (periplasm) | 1-octadecanoyl-sn-glycerol 3-phosphate + H2O → Glycerol 3-phosphate + H+ + Octadecanoate (n-C18:0) | periplasm | 3.1.1.5 | WP_083645890.1 | -
Phospholipase A2 (phosphatidate, n-C18:1) (periplasm) | H2O + 1,2-dioctadec-11-enoyl-sn-glycerol 3-phosphate → 1-octadec-11-enoyl-sn-glycerol 3-phosphate + H+ + Octadecenoate (n-C18:1) | periplasm | - | - | -
Lysophospholipase L1 (2-acylglycerophosphotidate, n-C18:1) (periplasm) | 1-octadec-11-enoyl-sn-glycerol 3-phosphate + H2O → Glycerol 3-phosphate + H+ + Octadecenoate (n-C18:1) | periplasm | - | WP_083645890.1 | -
Phospholipase A2 (phosphatidylethanolamine, n-C12:0) (periplasm) | H2O + Phosphatidylethanolamine (didodecanoyl, n-C12:0) → 1-Acyl-sn-glycero-3-phosphoethanolamine (n-C12:0) + Dodecanoate (n-C12:0) + H+ | periplasm | - | - | -
Lysophospholipase L1 (2-acylglycerophosphoethanolamine, n-C12:0) (periplasm) | 1-Acyl-sn-glycero-3-phosphoethanolamine (n-C12:0) + H2O → Dodecanoate (n-C12:0) + Sn-Glycero-3-phosphoethanolamine + H+ | periplasm | - | WP_083645890.1 | -
Phospholipase A2 (phosphatidylethanolamine, n-C14:0) (periplasm) | H2O + Phosphatidylethanolamine (ditetradecanoyl, n-C14:0) → 1-Acyl-sn-glycero-3-phosphoethanolamine (n-C14:0) + H+ + Tetradecanoate (n-C14:0) | periplasm | - | - | -
Lysophospholipase L1 (2-acylglycerophosphoethanolamine, n-C14:0) (periplasm) | 1-Acyl-sn-glycero-3-phosphoethanolamine (n-C14:0) + H2O → Sn-Glycero-3-phosphoethanolamine + H+ + Tetradecanoate (n-C14:0) | periplasm | - | WP_083645890.1 | -
Phospholipase A2 (phosphatidylethanolamine, n-C14:1) (periplasm) | H2O + Phosphatidylethanolamine (ditetradec-7-enoyl, n-C14:1) → 1-Acyl-sn-glycero-3-phosphoethanolamine (n-C14:1) + H+ + Tetradecenoate (n-C14:1) | periplasm | - | - | -
Lysophospholipase L1 (2-acylglycerophosphoethanolamine, n-C14:1) (periplasm) | 1-Acyl-sn-glycero-3-phosphoethanolamine (n-C14:1) + H2O → Sn-Glycero-3-phosphoethanolamine + H+ + Tetradecenoate (n-C14:1) | periplasm | - | WP_083645890.1 | -
Phospholipase A2 (phosphatidylethanolamine, n-C16:0) (periplasm) | H2O + Phosphatidylethanolamine (dihexadecanoyl, n-C16:0) → 1-Acyl-sn-glycero-3-phosphoethanolamine (n-C16:0) + H+ + Hexadecanoate (n-C16:0) | periplasm | - | - | -
Lysophospholipase L1 (2-acylglycerophosphoethanolamine, n-C16:0) (periplasm) | 1-Acyl-sn-glycero-3-phosphoethanolamine (n-C16:0) + H2O → Sn-Glycero-3-phosphoethanolamine + H+ + Hexadecanoate (n-C16:0) | periplasm | - | WP_083645890.1 | -
Phospholipase A2 (phosphatidylethanolamine, n-C16:1) (periplasm) | H2O + Phosphatidylethanolamine (dihexadec-9enoyl, n-C16:1) → 1-Acyl-sn-glycero-3-phosphoethanolamine (n-C16:1) + H+ + Hexadecenoate (n-C16:1) | periplasm | - | - | -
Lysophospholipase L1 (2-acylglycerophosphoethanolamine, n-C16:1) (periplasm) | 1-Acyl-sn-glycero-3-phosphoethanolamine (n-C16:1) + H2O → Sn-Glycero-3-phosphoethanolamine + H+ + Hexadecenoate (n-C16:1) | periplasm | - | WP_083645890.1 | -
Phospholipase A2 (phosphatidylethanolamine, n-C18:0) (periplasm) | H2O + Phosphatidylethanolamine (dioctadecanoyl, n-C18:0) → 1-Acyl-sn-glycero-3-phosphoethanolamine (n-C18:0) + H+ + Octadecanoate (n-C18:0) | periplasm | - | - | -
Lysophospholipase L1 (2-acylglycerophosphoethanolamine, n-C18:0) (periplasm) | 1-Acyl-sn-glycero-3-phosphoethanolamine (n-C18:0) + H2O → Sn-Glycero-3-phosphoethanolamine + H+ + Octadecanoate (n-C18:0) | periplasm | - | WP_083645890.1 | -
Phospholipase A2 (phosphatidylethanolamine, n-C18:1) (periplasm) | H2O + Phosphatidylethanolamine (dioctadec-11-enoyl, n-C18:1) → 1-Acyl-sn-glycero-3-phosphoethanolamine (n-C18:1) + H+ + Octadecenoate (n-C18:1) | periplasm | - | - | -
Lysophospholipase L1 (2-acylglycerophosphoethanolamine, n-C18:1) (periplasm) | 1-Acyl-sn-glycero-3-phosphoethanolamine (n-C18:1) + H2O → Sn-Glycero-3-phosphoethanolamine + H+ + Octadecenoate (n-C18:1) | periplasm | - | WP_083645890.1 | -
Phospholipase A2 (phosphatidylglycerol, n-C14:0) (periplasm) | H2O + Phosphatidylglycerol (ditetradecanoyl, n-C14:0) → 1-Acyl-sn-glycero-3-phosphoglycerol (n-C14:0) + H+ + Tetradecanoate (n-C14:0) | periplasm | - | - | -
Lysophospholipase L1 (2-acylglycerophosphoglycerol, n-C14:0) (periplasm) | 1-Acyl-sn-glycero-3-phosphoglycerol (n-C14:0) + H2O → Glycerophosphoglycerol + H+ + Tetradecanoate (n-C14:0) | periplasm | - | WP_083645890.1 | -